A KEGG organism pathway
Organism: Hydra vulgaris (swiftwater hydra) (Eukaryotes > Animals > other Eumetazoa > Cnidarians)
Genes are placed on KEGG's reference pathway by orthology. The organism may not use every step.

Reaction sequence 1:
1) Pyruvate + Thiamin diphosphate => 2-(alpha-Hydroxyethyl)thiamine diphosphate. Pyruvate + Thiamin diphosphate <=> 2-(alpha-Hydroxyethyl)thiamine diphosphate + CO2 (R00014, EC 1.2.4.1). Catalysed by pyruvate dehydrogenase E1 component subunit alpha: LOC101234944 (101234944); pyruvate dehydrogenase E1 component subunit beta: LOC100207420 (100207420).
2) 2-(alpha-Hydroxyethyl)thiamine diphosphate + Enzyme N6-(lipoyl)lysine <=> [Dihydrolipoyllysine-residue acetyltransferase] S-acetyldihydrolipoyllysine + Thiamin diphosphate (R03270, EC 1.2.4.1). Catalysed by pyruvate dehydrogenase E1 component subunit alpha: LOC101234944; pyruvate dehydrogenase E1 component subunit beta: LOC100207420.
3) [Dihydrolipoyllysine-residue acetyltransferase] S-acetyldihydrolipoyllysine => Acetyl-CoA + Enzyme N6-(dihydrolipoyl)lysine. Acetyl-CoA + Enzyme N6-(dihydrolipoyl)lysine <=> CoA + [Dihydrolipoyllysine-residue acetyltransferase] S-acetyldihydrolipoyllysine (R02569, EC 2.3.1.12). Catalysed by pyruvate dehydrogenase E2 component (dihydrolipoyllysine-residue acetyltransferase): LOC100214734 (100214734).
* Alternative to steps 1-3: Pyruvate => Acetyl-CoA. Pyruvate + CoA + NAD+ <=> Acetyl-CoA + CO2 + NADH + H+ (R00209, EC 1.2.1.104). Catalysed by pyruvate dehydrogenase E1 component subunit alpha: LOC101234944; pyruvate dehydrogenase E1 component subunit beta: LOC100207420; dihydrolipoyl dehydrogenase: LOC100203520 (100203520); pyruvate dehydrogenase E2 component (dihydrolipoyllysine-residue acetyltransferase): LOC100214734.
4) Enzyme N6-(dihydrolipoyl)lysine <=> Enzyme N6-(lipoyl)lysine. Enzyme N6-(dihydrolipoyl)lysine + NAD+ <=> Enzyme N6-(lipoyl)lysine + NADH + H+ (R07618, EC 1.8.1.4). Catalysed by dihydrolipoyl dehydrogenase: LOC100203520.

Reaction sequence 2:
1) Glycine + Lipoylprotein <=> [Protein]-S8-aminomethyldihydrolipoyllysine + CO2 (R03425, EC 1.4.4.2). Catalysed by glycine cleavage system P protein (glycine dehydrogenase): LOC100209748 (100209748).
2) [Protein]-S8-aminomethyldihydrolipoyllysine + Tetrahydrofolate <=> Dihydrolipoylprotein + 5,10-Methylenetetrahydrofolate + Ammonia (R04125, EC 2.1.2.10). Catalysed by glycine cleavage system T protein (aminomethyltransferase): LOC100199685 (100199685).
3) Dihydrolipoylprotein <=> Lipoylprotein. Dihydrolipoylprotein + NAD+ <=> Lipoylprotein + NADH + H+ (R03815, EC 1.8.1.4). Catalysed by dihydrolipoyl dehydrogenase: LOC100203520.
4) From the substrate of step 2: Glycine + Tetrahydrofolate => Ammonia + 5,10-Methylenetetrahydrofolate. Glycine + Tetrahydrofolate + NAD+ <=> 5,10-Methylenetetrahydrofolate + Ammonia + CO2 + NADH + H+ (R01221, EC 1.4.1.27). Catalysed by glycine cleavage system P protein (glycine dehydrogenase): LOC100209748; dihydrolipoyl dehydrogenase: LOC100203520; glycine cleavage system T protein (aminomethyltransferase): LOC100199685; glycine cleavage system H protein: LOC100213136 (100213136).

Reaction sequence 3 (genes listed for only part of it):
1) Octanoyl-[acp] => [Lipoyl-carrier protein E2]-N6-octanoyl-L-lysine. Octanoyl-[acp] + Lipoyl-carrier protein E2 <=> [Lipoyl-carrier protein E2]-N6-octanoyl-L-lysine + Acyl-carrier protein (R12427, EC 2.3.1.181). Catalysed by lipoyltransferase 1: LOC100198886 (100198886).
2) [Lipoyl-carrier protein E2]-N6-octanoyl-L-lysine => Enzyme N6-(dihydrolipoyl)lysine. [Lipoyl-carrier protein E2]-N6-octanoyl-L-lysine + [Fe-S] cluster scaffold protein carrying a [4Fe-4S]2+ cluster + 2 S-Adenosyl-L-methionine + 2 Reduced [2Fe-2S] ferredoxin + 8 H+ <=> Enzyme N6-(dihydrolipoyl)lysine + [Fe-S] cluster scaffold protein + 2 Hydrogen sulfide + 4 Fe2+ + 2 L-Methionine + 2 5'-Deoxyadenosine + 2 Oxidized [2Fe-2S] ferredoxin (R12423, EC 2.8.1.8). Catalysed by lipoyl synthase: LOC100203522 (100203522).
3) From the substrate of step 1: Octanoyl-[acp] => [Glycine cleavage system H]-N6-octanoyl-L-lysine. Reaction R12428. No gene is listed for this step.
4) [Glycine cleavage system H]-N6-octanoyl-L-lysine => Dihydrolipoylprotein. [Glycine cleavage system H]-N6-octanoyl-L-lysine + [Fe-S] cluster scaffold protein carrying a [4Fe-4S]2+ cluster + 2 S-Adenosyl-L-methionine + 2 Reduced [2Fe-2S] ferredoxin + 8 H+ <=> Dihydrolipoylprotein + [Fe-S] cluster scaffold protein + 2 Hydrogen sulfide + 4 Fe2+ + 2 L-Methionine + 2 5'-Deoxyadenosine + 2 Oxidized [2Fe-2S] ferredoxin (R12424, EC 2.8.1.8). Catalysed by lipoyl synthase: LOC100203522.

Further reactions:
* Dihydrolipoylprotein => Enzyme N6-(dihydrolipoyl)lysine. Dihydrolipoylprotein + Lipoyl-carrier protein E2 <=> Glycine cleavage system H + Enzyme N6-(dihydrolipoyl)lysine (R12432, EC 2.3.1.204). Catalysed by lipoyltransferase 1: LOC100198886.
* Links Enzyme N6-(dihydrolipoyl)lysine + 2-Methylpropanoyl-CoA and [Dihydrolipoyllysine-residue (2-methylpropanoyl)transferase] S-(2-methylpropanoyl)dihydrolipoyllysine. 2-Methylpropanoyl-CoA + Enzyme N6-(dihydrolipoyl)lysine <=> CoA + [Dihydrolipoyllysine-residue (2-methylpropanoyl)transferase] S-(2-methylpropanoyl)dihydrolipoyllysine (R02662, EC 2.3.1.168). Catalysed by 2-oxoisovalerate dehydrogenase E2 component (dihydrolipoyl transacylase): LOC100201759 (100201759).
* Links Enzyme N6-(dihydrolipoyl)lysine + (S)-2-Methylbutanoyl-CoA and [Dihydrolipoyllysine-residue (2-methylpropanoyl)transferase] S-(2-methylbutanoyl)dihydrolipoyllysine. (S)-2-Methylbutanoyl-CoA + Enzyme N6-(dihydrolipoyl)lysine <=> CoA + [Dihydrolipoyllysine-residue (2-methylpropanoyl)transferase] S-(2-methylbutanoyl)dihydrolipoyllysine (R03174, EC 2.3.1.168). Catalysed by 2-oxoisovalerate dehydrogenase E2 component (dihydrolipoyl transacylase): LOC100201759.
* Links Enzyme N6-(dihydrolipoyl)lysine + 3-Methylbutanoyl-CoA and [Dihydrolipoyllysine-residue (2-methylpropanoyl)transferase] S-(3-methylbutanoyl)dihydrolipoyllysine. 3-Methylbutanoyl-CoA + Enzyme N6-(dihydrolipoyl)lysine <=> CoA + [Dihydrolipoyllysine-residue (2-methylpropanoyl)transferase] S-(3-methylbutanoyl)dihydrolipoyllysine (R04097, EC 2.3.1.168). Catalysed by 2-oxoisovalerate dehydrogenase E2 component (dihydrolipoyl transacylase): LOC100201759.
* 2-Oxoglutarate + Thiamin diphosphate => 3-Carboxy-1-hydroxypropyl-ThPP. 2-Oxoglutarate + Thiamin diphosphate <=> 3-Carboxy-1-hydroxypropyl-ThPP + CO2 (R00621, EC 1.2.4.2). Catalysed by 2-oxoglutarate dehydrogenase E1 component: LOC100203774 (100203774).
* 3-Carboxy-1-hydroxypropyl-ThPP + Enzyme N6-(lipoyl)lysine <=> [Dihydrolipoyllysine-residue succinyltransferase] S-succinyldihydrolipoyllysine + Thiamin diphosphate (R03316, EC 1.2.4.2). Catalysed by 2-oxoglutarate dehydrogenase E1 component: LOC100203774.
* Links Thiamin diphosphate + 3-Methyl-2-oxobutanoic acid and 2-Methyl-1-hydroxypropyl-ThPP. 3-Methyl-2-oxobutanoic acid + Thiamin diphosphate <=> 2-Methyl-1-hydroxypropyl-ThPP + CO2 (R07599, EC 1.2.4.4). Catalysed by 2-oxoisovalerate dehydrogenase E1 component subunit alpha: LOC100209249 (100209249); 2-oxoisovalerate dehydrogenase E1 component subunit beta: LOC100204367 (100204367).
* Links 2-Methyl-1-hydroxypropyl-ThPP + Enzyme N6-(lipoyl)lysine and Thiamin diphosphate + [Dihydrolipoyllysine-residue (2-methylpropanoyl)transferase] S-(2-methylpropanoyl)dihydrolipoyllysine. 2-Methyl-1-hydroxypropyl-ThPP + Enzyme N6-(lipoyl)lysine <=> [Dihydrolipoyllysine-residue (2-methylpropanoyl)transferase] S-(2-methylpropanoyl)dihydrolipoyllysine + Thiamin diphosphate (R07600, EC 1.2.4.4). Catalysed by 2-oxoisovalerate dehydrogenase E1 component subunit alpha: LOC100209249; 2-oxoisovalerate dehydrogenase E1 component subunit beta: LOC100204367.
* Links Thiamin diphosphate + 4-Methyl-2-oxopentanoate and 3-Methyl-1-hydroxybutyl-ThPP. 4-Methyl-2-oxopentanoate + Thiamin diphosphate <=> 3-Methyl-1-hydroxybutyl-ThPP + CO2 (R07601, EC 1.2.4.4). Catalysed by 2-oxoisovalerate dehydrogenase E1 component subunit alpha: LOC100209249; 2-oxoisovalerate dehydrogenase E1 component subunit beta: LOC100204367.
* Links 3-Methyl-1-hydroxybutyl-ThPP + Enzyme N6-(lipoyl)lysine and Thiamin diphosphate + [Dihydrolipoyllysine-residue (2-methylpropanoyl)transferase] S-(3-methylbutanoyl)dihydrolipoyllysine. 3-Methyl-1-hydroxybutyl-ThPP + Enzyme N6-(lipoyl)lysine <=> [Dihydrolipoyllysine-residue (2-methylpropanoyl)transferase] S-(3-methylbutanoyl)dihydrolipoyllysine + Thiamin diphosphate (R07602, EC 1.2.4.4). Catalysed by 2-oxoisovalerate dehydrogenase E1 component subunit alpha: LOC100209249; 2-oxoisovalerate dehydrogenase E1 component subunit beta: LOC100204367.
* Links Thiamin diphosphate + (S)-3-Methyl-2-oxopentanoic acid and 2-Methyl-1-hydroxybutyl-ThPP. (S)-3-Methyl-2-oxopentanoic acid + Thiamin diphosphate <=> 2-Methyl-1-hydroxybutyl-ThPP + CO2 (R07603, EC 1.2.4.4). Catalysed by 2-oxoisovalerate dehydrogenase E1 component subunit alpha: LOC100209249; 2-oxoisovalerate dehydrogenase E1 component subunit beta: LOC100204367.
* Links 2-Methyl-1-hydroxybutyl-ThPP + Enzyme N6-(lipoyl)lysine and Thiamin diphosphate + [Dihydrolipoyllysine-residue (2-methylpropanoyl)transferase] S-(2-methylbutanoyl)dihydrolipoyllysine. 2-Methyl-1-hydroxybutyl-ThPP + Enzyme N6-(lipoyl)lysine <=> [Dihydrolipoyllysine-residue (2-methylpropanoyl)transferase] S-(2-methylbutanoyl)dihydrolipoyllysine + Thiamin diphosphate (R07604, EC 1.2.4.4). Catalysed by 2-oxoisovalerate dehydrogenase E1 component subunit alpha: LOC100209249; 2-oxoisovalerate dehydrogenase E1 component subunit beta: LOC100204367.
* Thiamin diphosphate + 2-Oxoadipate => 4-Carboxy-1-hydroxybutyryl-ThPP. 2-Oxoadipate + Thiamin diphosphate <=> 4-Carboxy-1-hydroxybutyryl-ThPP + CO2 (R13166, EC 1.2.4.-). Catalysed by 2-oxoadipate dehydrogenase E1 component: LOC100204465 (100204465).
* 4-Carboxy-1-hydroxybutyryl-ThPP + Enzyme N6-(lipoyl)lysine <=> [Dihydrolipoyllysine-residue succinyltransferase] S-glutaryldihydrolipoyllysine + Thiamin diphosphate (R13167, EC 1.2.4.-). Catalysed by 2-oxoadipate dehydrogenase E1 component: LOC100204465.
* [Dihydrolipoyllysine-residue succinyltransferase] S-glutaryldihydrolipoyllysine => Enzyme N6-(dihydrolipoyl)lysine + Glutaryl-CoA. Glutaryl-CoA + Enzyme N6-(dihydrolipoyl)lysine <=> CoA + [Dihydrolipoyllysine-residue succinyltransferase] S-glutaryldihydrolipoyllysine (R02571, EC 2.3.1.61). Catalysed by 2-oxoglutarate dehydrogenase E2 component (dihydrolipoamide succinyltransferase): LOC100199340 (100199340).
* [Dihydrolipoyllysine-residue succinyltransferase] S-succinyldihydrolipoyllysine => Succinyl-CoA + Enzyme N6-(dihydrolipoyl)lysine. Succinyl-CoA + Enzyme N6-(dihydrolipoyl)lysine <=> CoA + [Dihydrolipoyllysine-residue succinyltransferase] S-succinyldihydrolipoyllysine (R02570, EC 2.3.1.61). Catalysed by 2-oxoglutarate dehydrogenase E2 component (dihydrolipoamide succinyltransferase): LOC100199340.
* Lipoyl-AMP => Enzyme N6-(lipoyl)lysine. Lipoyl-AMP + Lipoyl-carrier protein E2 <=> Enzyme N6-(lipoyl)lysine + AMP (R12450). Catalysed by lipoyltransferase 1: LOC100198886.

The pathway described above: Lipoic acid metabolism - Hydra vulgaris (swiftwater hydra)
KEGG pathway hmg00785
Class: Metabolism > Metabolism of cofactors and vitamins

Modules complete in this genome:
* Glycine cleavage system (M00621)
* Pyruvate oxidation, pyruvate => acetyl-CoA (M00307)
